A KEGG organism pathway
Organism: Mycolicibacterium psychrotolerans (Prokaryotes > Bacteria > Actinomycetota > Mycolicibacterium)
Projected from a reference pathway through KEGG orthologs, so not all of it need apply to this organism.

[Reactions]
  (5S,6S)-6-Amino-5-hydroxycyclohexa-1,3-diene-1-carboxylate <=> (1R,6S)-6-Amino-5-oxocyclohex-2-ene-1-carboxylate (R09707, EC 5.3.3.17). Catalysed by trans-2,3-dihydro-3-hydroxyanthranilate isomerase: MPSYJ_33760.
  Chorismate => Anthranilate. Chorismate + L-Glutamine <=> Anthranilate + Pyruvate + L-Glutamate (R00986, EC 4.1.3.27). Catalysed by anthranilate synthase component I: trpE (MPSYJ_38790).

The pathway described above: Phenazine biosynthesis - Mycolicibacterium psychrotolerans
KEGG pathway mpsc00405
Class: Metabolism > Biosynthesis of other secondary metabolites
